A KEGG organism pathway
Organism: Campylobacter showae (Prokaryotes > Bacteria > Campylobacterota > Campylobacter)
Projected from a reference pathway through KEGG orthologs, so not all of it need apply to this organism.

Reaction sequence 1 (genes listed for only part of it)
(1) Malonyl-[acyl-carrier protein] => Malonyl-[acp] methyl ester. Reaction R09543. No gene is listed for this step.
(2) Malonyl-[acp] methyl ester => 3-Ketoglutaryl-[acp] methyl ester. Malonyl-[acp] methyl ester + Malonyl-[acyl-carrier protein] <=> 3-Ketoglutaryl-[acp] methyl ester + CO2 + Acyl-carrier protein (R10115, EC 2.3.1.179, 2.3.1.41). Catalysed by 3-oxoacyl-[acyl-carrier-protein] synthase I: CSHOW_1366; 3-oxoacyl-[acyl-carrier-protein] synthase II: CSHOW_1363, fabF (CSHOW_1642).
(3) 3-Ketoglutaryl-[acp] methyl ester => 3-Hydroxyglutaryl-[acp] methyl ester. 3-Ketoglutaryl-[acp] methyl ester + NADPH + H+ <=> 3-Hydroxyglutaryl-[acp] methyl ester + NADP+ (R10116, EC 1.1.1.100). Catalysed by 3-oxoacyl-[acyl-carrier protein] reductase: CSHOW_1364, fabG (CSHOW_1644).
(4) 3-Hydroxyglutaryl-[acp] methyl ester => Enoylglutaryl-[acp] methyl ester. 3-Hydroxyglutaryl-[acp] methyl ester <=> Enoylglutaryl-[acp] methyl ester + H2O (R10117, EC 4.2.1.59). Catalysed by 3-hydroxyacyl-[acyl-carrier-protein] dehydratase: fabZ (CSHOW_0229).
(5) Enoylglutaryl-[acp] methyl ester => Glutaryl-[acp] methyl ester. Enoylglutaryl-[acp] methyl ester + NADPH + H+ <=> Glutaryl-[acp] methyl ester + NADP+ (R10118, EC 1.3.1.10). Catalysed by enoyl-[acyl-carrier protein] reductase I: fabI (CSHOW_1589).
(6) Glutaryl-[acp] methyl ester => 3-Ketopimeloyl-[acp] methyl ester. Glutaryl-[acp] methyl ester + Malonyl-[acyl-carrier protein] <=> 3-Ketopimeloyl-[acp] methyl ester + CO2 + Acyl-carrier protein (R10119, EC 2.3.1.179, 2.3.1.41). Catalysed by 3-oxoacyl-[acyl-carrier-protein] synthase I: CSHOW_1366; 3-oxoacyl-[acyl-carrier-protein] synthase II: CSHOW_1363, fabF.
(7) 3-Ketopimeloyl-[acp] methyl ester => 3-Hydroxypimeloyl-[acp] methyl ester. 3-Ketopimeloyl-[acp] methyl ester + NADPH + H+ <=> 3-Hydroxypimeloyl-[acp] methyl ester + NADP+ (R10120, EC 1.1.1.100). Catalysed by 3-oxoacyl-[acyl-carrier protein] reductase: CSHOW_1364, fabG.
(8) 3-Hydroxypimeloyl-[acp] methyl ester => Enoylpimeloyl-[acp] methyl ester. 3-Hydroxypimeloyl-[acp] methyl ester <=> Enoylpimeloyl-[acp] methyl ester + H2O (R10121, EC 4.2.1.59). Catalysed by 3-hydroxyacyl-[acyl-carrier-protein] dehydratase: fabZ.
(9) Enoylpimeloyl-[acp] methyl ester => Pimeloyl-[acyl-carrier protein] methyl ester. Enoylpimeloyl-[acp] methyl ester + NADPH + H+ <=> Pimeloyl-[acyl-carrier protein] methyl ester + NADP+ (R10122, EC 1.3.1.10). Catalysed by enoyl-[acyl-carrier protein] reductase I: fabI.
(10) Pimeloyl-[acyl-carrier protein] methyl ester => Pimeloyl-[acyl-carrier protein]. Reaction R09725. No gene is listed for this step.

Further reactions
Dethiobiotin => Biotin. Dethiobiotin + Sulfur donor + 2 S-Adenosyl-L-methionine + 2 e- + 2 H+ <=> Biotin + 2 L-Methionine + 2 5'-Deoxyadenosine (R01078, EC 2.8.1.6). Catalysed by biotin synthase: bioB (CSHOW_1854).
Biotin => Biotinyl-5'-AMP. ATP + Biotin <=> Diphosphate + Biotinyl-5'-AMP (R01074, EC 6.3.4.15). Catalysed by BirA family transcriptional regulator, biotin operon repressor / biotin---[acetyl-CoA-carboxylase] ligase: birA (CSHOW_0351).
Biotinyl-5'-AMP => Holo-[carboxylase]. Biotinyl-5'-AMP + Apo-[carboxylase] <=> AMP + Holo-[carboxylase] (R05145, EC 6.3.4.15). Catalysed by BirA family transcriptional regulator, biotin operon repressor / biotin---[acetyl-CoA-carboxylase] ligase: birA.

The pathway described above: Biotin metabolism - Campylobacter showae
KEGG pathway csho00780
Class: Metabolism > Metabolism of cofactors and vitamins
